Glycosylphosphatidylinositol-anchor biosynthesis in Cocos nucifera

Class: Glycolipid biosynthesis. Proteins placed by automatic annotation (unreviewed entries).

Other members. Genes: COCNU_01G009520 (A0A8K0HVQ9), COCNU_08G007210 (A0A8K0IIN8), COCNU_10G003080 (A0A8K0ILY4), COCNU_11G001890 (A0A8K0IMU3), COCNU_11G001880 (A0A8K0IN75), COCNU_13G003870 (A0A8K0ISM1), COCNU_16G005970 (A0A8K0J2D1), COCNU_02G000790 (A0A8K0MVY6), COCNU_03G015330 (A0A8K0MZF7)
